Organism: Danio rerio

Inferred computationally, by protein orthology, from the curated human pathway; names of forms and residue numbers follow that pathway's proteins.

Steps in order:

Reaction 1: ANKLE2 is deacetylated by SIRT2
NAD [cytosol] + Ac-K302-ANKLE2 [endoplasmic reticulum membrane] + H2O [cytosol] => ANKLE2 [endoplasmic reticulum membrane] + NAM [cytosol] + 2'-O-acetyl-ADP-ribose [cytosol]
Catalyst: SIRT2 [cytosol], NAD-dependent protein lysine deacetylase activity (EC 2.3.1.286)
Where:
  Ac-K302-ANKLE2: with N6-acetyl-L-lysine at 302
  NAM = nicotinamide
  2'-O-acetyl-ADP-ribose = 2''-O-acetyl-ADP-D-ribose
PMID: 22770216, 27875273
Next: step 2, step 4

Reaction 2: ANKLE2 binds PP2A
ANKLE2 [endoplasmic reticulum membrane] + PP2A (Aalpha:B55alpha:Calpha) [cytosol] => ANKLE2:PP2A [endoplasmic reticulum membrane]
Where:
  PP2A (Aalpha:B55alpha:Calpha) = complex of Homologues of PPP2R1A, ppp2caa, ppp2r2ab
  Homologues of PPP2R1A = any of ppp2r1ba(2-589), ppp2r1bb
  ANKLE2:PP2A = complex of ANKLE2, PP2A (Aalpha:B55alpha:Calpha)
PMID: 22770216
Next: step 3

Reaction 3: PP2A dephosphorylates BANF1
p-T2,T3,S4-BANF1 + 6 H2O => BANF1 + 6 Pi
Location: cytosol
Catalyst: ANKLE2:PP2A [endoplasmic reticulum membrane], protein serine/threonine phosphatase activity (active unit: PP2A (Aalpha:B55alpha:Calpha)) (EC 3.1.3.16)
Where:
  p-T2,T3,S4-BANF1 = complex of 2 phospho-banf1
  phospho-banf1: with O-phospho-L-threonine at 2, O-phospho-L-threonine at 3, O-phospho-L-serine at 4
  BANF1 (as a complex) = complex of 2 BANF1
PMID: 22770216, 20711181

Reaction 4: ANKLE2 binds VRK1,(VRK2)
VRK1,(VRK2) [cytosol] + ANKLE2 [endoplasmic reticulum membrane] => ANKLE2:VRK1/VRK2 [endoplasmic reticulum membrane]
Where:
  VRK1,(VRK2) = any of VRK1, VRK2-2
  ANKLE2:VRK1/VRK2 = complex of VRK1,(VRK2), ANKLE2
PMID: 22770216

Reaction 5: CDK1 phosphorylates LBR
LBR [nuclear envelope] + 2 ATP [cytosol] => phospho-lbr [nuclear envelope] + 2 ADP [cytosol]
Catalyst: CCNB1,CCNB2:p-T161-CDK1 [cytosol], cyclin-dependent protein serine/threonine kinase activity (EC 2.7.11.22)
Where:
  phospho-lbr: with O-phospho-L-serine at 71, O-phospho-L-serine at 86
  CCNB1,CCNB2:p-T161-CDK1 = any of CCNB1:p-T161-CDK1, CCNB2:p-T161-CDK1
  CCNB1:p-T161-CDK1 = complex of CCNB1, p-T161-CDK1 (cdk1)
  p-T161-CDK1 (cdk1): with O-phospho-L-threonine at 161
  CCNB2:p-T161-CDK1 = complex of CCNB2, p-T161-CDK1 (cdk1)
PMID: 21795390
Next: step 6

Reaction 6: LBR binds KPNB1
phospho-lbr [nuclear envelope] + KPNB1 [cytosol] => p-S71,S86-LBR:KPNB1 [nuclear envelope]
Where:
  p-S71,S86-LBR:KPNB1 = complex of phospho-lbr, KPNB1
PMID: 21795390, 20576617

Genes (14): ankle2, banf1, ccnb1, ccnb2, cdk1, kpnb1, lbr, ppp2caa, ppp2r1ba, ppp2r1bb, ppp2r2ab, sirt2, vrk1, vrk2

Pathway: Initiation of Nuclear Envelope (NE) Reformation
Reactome R-DRE-2995383

Part of: Nuclear Envelope (NE) Reassembly

PMID: 28841419, 18628300, 23498932